A KEGG organism pathway
Organism: Alistipes putredinis (Prokaryotes > Bacteria > Bacteroidota > Alistipes)
The steps and any description are KEGG's general ones. This genome's genes are matched to them by orthology.

Reactions:
* Tetrahydrofolate <=> 5,10-Methylenetetrahydrofolate. 5,10-Methylenetetrahydrofolate + Glycine + H2O <=> Tetrahydrofolate + L-Serine (R00945, EC 2.1.2.1). Catalysed by glycine hydroxymethyltransferase: L6V35_01805.
* 5,10-Methylenetetrahydrofolate <=> Dihydrofolate. dUMP + 5,10-Methylenetetrahydrofolate <=> Dihydrofolate + dTMP (R02101, EC 2.1.1.45). Catalysed by thymidylate synthase: L6V35_06395.
* Dihydrofolate <=> Tetrahydrofolate. Tetrahydrofolate + NAD+ <=> Dihydrofolate + NADH + H+ (R00936, EC 1.5.1.3). Catalysed by dihydrofolate reductase: L6V35_06380.
* Dihydrofolate <=> Tetrahydrofolate. Tetrahydrofolate + NADP+ <=> Dihydrofolate + NADPH + H+ (R00939, EC 1.5.1.3). Catalysed by dihydrofolate reductase: L6V35_06380.
* 5,10-Methylenetetrahydrofolate => 5-Methyltetrahydrofolate. 5-Methyltetrahydrofolate + NAD+ <=> 5,10-Methylenetetrahydrofolate + NADH + H+ (R07168, EC 1.5.1.54). Catalysed by methylenetetrahydrofolate reductase (NADH): L6V35_00760.
* Folinic acid => 5,10-Methenyltetrahydrofolate. ATP + Folinic acid + H+ <=> ADP + Orthophosphate + 5,10-Methenyltetrahydrofolate (R02301, EC 6.3.3.2). Catalysed by 5-formyltetrahydrofolate cyclo-ligase: L6V35_05100.
* 5,10-Methenyltetrahydrofolate => Tetrahydrofolate. 5'-Phosphoribosylglycinamide + 5,10-Methenyltetrahydrofolate + H2O <=> 5'-Phosphoribosyl-N-formylglycinamide + Tetrahydrofolate (R04326, EC 2.1.2.2). Catalysed by phosphoribosylglycinamide formyltransferase 1: L6V35_03130.
* 10-Formyltetrahydrofolate <=> Tetrahydrofolate. 10-Formyltetrahydrofolate + 5'-Phosphoribosylglycinamide <=> Tetrahydrofolate + 5'-Phosphoribosyl-N-formylglycinamide (R04325, EC 2.1.2.2). Catalysed by phosphoribosylglycinamide formyltransferase 1: L6V35_03130.
* Folate => Tetrahydrofolate. Tetrahydrofolate + 2 NAD+ <=> Folate + 2 NADH + 2 H+ (R00937, EC 1.5.1.3). Catalysed by dihydrofolate reductase: L6V35_06380.
* Folate => Tetrahydrofolate. Tetrahydrofolate + 2 NADP+ <=> Folate + 2 NADPH + 2 H+ (R00940, EC 1.5.1.3). Catalysed by dihydrofolate reductase: L6V35_06380.
* Folate <=> Dihydrofolate. Dihydrofolate + NAD+ <=> Folate + NADH + H+ (R02235, EC 1.5.1.3). Catalysed by dihydrofolate reductase: L6V35_06380.
* Folate <=> Dihydrofolate. Dihydrofolate + NADP+ <=> Folate + NADPH + H+ (R02236, EC 1.5.1.3). Catalysed by dihydrofolate reductase: L6V35_06380.

Other genes on the map:
* L6V35_04595: FAD-dependent oxidoreductase [K00382; EC 1.8.1.4]

Name of this pathway: One carbon pool by folate - Alistipes putredinis
KEGG pathway aput00670
Class: Metabolism > Metabolism of cofactors and vitamins
